# alpha-Linolenic acid metabolism - Streptomyces violaceusniger
KEGG pathway svl00592
Organism: Streptomyces violaceusniger (Prokaryotes > Bacteria > Actinomycetota > Streptomyces)
The steps and any description are KEGG's general ones. This genome's genes are matched to them by orthology.
Class: Metabolism > Lipid metabolism

[Reactions]
- OPC8-CoA => trans-2-Enoyl-OPC8-CoA. OPC8-CoA + FAD <=> trans-2-Enoyl-OPC8-CoA + FADH2 (R07888, EC 1.3.3.6). Catalysed by acyl-CoA oxidase: Strvi_0232.
- 3-Oxo-OPC8-CoA => OPC6-CoA. OPC6-CoA + Acetyl-CoA <=> CoA + 3-Oxo-OPC8-CoA (R07891, EC 2.3.1.16). Catalysed by acetyl-CoA acyltransferase: Strvi_2296.
- OPC6-CoA => trans-2-Enoyl-OPC6-CoA. OPC6-CoA + FAD <=> trans-2-Enoyl-OPC6-CoA + FADH2 (R07892, EC 1.3.3.6). Catalysed by acyl-CoA oxidase: Strvi_0232.
- 3-Oxo-OPC6-CoA => OPC4-CoA. OPC4-CoA + Acetyl-CoA <=> CoA + 3-Oxo-OPC6-CoA (R07895, EC 2.3.1.16). Catalysed by acetyl-CoA acyltransferase: Strvi_2296.
- OPC4-CoA => trans-2-Enoyl-OPC4-CoA. OPC4-CoA + FAD <=> trans-2-Enoyl-OPC4-CoA + FADH2 (R07896, EC 1.3.3.6). Catalysed by acyl-CoA oxidase: Strvi_0232.
- 3-Oxo-OPC4-CoA => (+)-7-Isojasmonic acid CoA. (+)-7-Isojasmonic acid CoA + Acetyl-CoA <=> CoA + 3-Oxo-OPC4-CoA (R07899, EC 2.3.1.16). Catalysed by acetyl-CoA acyltransferase: Strvi_2296.
